Phosphatidylcholine biosynthesis in Panaeolus cyanescens

Class: Phospholipid metabolism. Proteins placed by automatic annotation (unreviewed entries).

Member: phosphatidylethanolamine N-methyltransferase (EC 2.1.1.17). Genes: CVT24_005176 (A0A409Y966)
  a 1,2-diacyl-sn-glycero-3-phosphoethanolamine + S-adenosyl-L-methionine = a 1,2-diacyl-sn-glycero-3-phospho-N-methylethanolamine + S-adenosyl-L-homocysteine + H(+) [RHEA:11164]
Member: protein-S-isoprenylcysteine O-methyltransferase (EC 2.1.1.100). Genes: CVT24_009169 (A0A409Y8R1)
  [protein]-C-terminal S-[(2E,6E)-farnesyl]-L-cysteine + S-adenosyl-L-methionine = [protein]-C-terminal S-[(2E,6E)-farnesyl]-L-cysteine methyl ester + S-adenosyl-L-homocysteine [RHEA:21672]
Member: phosphatidyl-N-methylethanolamine N-methyltransferase (EC 2.1.1.71). Genes: CVT24_001957 (A0A409YHN3)
  a 1,2-diacyl-sn-glycero-3-phospho-N-methylethanolamine + S-adenosyl-L-methionine = a 1,2-diacyl-sn-glycero-3-phospho-N,N-dimethylethanolamine + S-adenosyl-L-homocysteine + H(+) [RHEA:32735]
  a 1,2-diacyl-sn-glycero-3-phospho-N,N-dimethylethanolamine + S-adenosyl-L-methionine = a 1,2-diacyl-sn-glycero-3-phosphocholine + S-adenosyl-L-homocysteine + H(+) [RHEA:32739]
Other members. Genes: CVT24_007813 (A0A409WL83)
